Tetrahydrofolate interconversion in Yoonia sediminilitoris

Class: One-carbon metabolism. Proteins placed by automatic annotation (unreviewed entries).

Member: glycine hydroxymethyltransferase (EC 2.1.2.1); D-alanine 2-hydroxymethyltransferase (EC 2.1.2.7). Genes: glyA (C8N45_110101, A0A2T6KC70), glyA (C8N45_101285, A0A2T6KQ66)
  (6R)-5,10-methylene-5,6,7,8-tetrahydrofolate + glycine + H2O = (6S)-5,6,7,8-tetrahydrofolate + L-serine [RHEA:15481]
  (6R)-5,10-methylene-5,6,7,8-tetrahydrofolate + D-alanine + H2O = 2-methylserine + (6S)-5,6,7,8-tetrahydrofolate [RHEA:10064]
Member: methylenetetrahydrofolate reductase (NADH) (EC 1.5.1.54); methylenetetrahydrofolate reductase [NAD(P)H] (EC 1.5.1.20). Genes: C8N45_10324 (A0A2T6KJN0)
  (6S)-5-methyl-5,6,7,8-tetrahydrofolate + NAD(+) = (6R)-5,10-methylene-5,6,7,8-tetrahydrofolate + NADH + H(+) [RHEA:19821]
Member: formate--tetrahydrofolate ligase (EC 6.3.4.3). Genes: fhs (C8N45_101133, A0A2T6KPR4)
  (6S)-5,6,7,8-tetrahydrofolate + formate + ATP = (6R)-10-formyltetrahydrofolate + ADP + phosphate [RHEA:20221]
Member: methenyltetrahydrofolate cyclohydrolase (EC 3.5.4.9); methylenetetrahydrofolate dehydrogenase (NADP(+)) (EC 1.5.1.5). Genes: folD (C8N45_101134, A0A2T6KPQ7)
  (6R)-5,10-methenyltetrahydrofolate + H2O = (6R)-10-formyltetrahydrofolate + H(+) [RHEA:23700]
  (6R)-5,10-methylene-5,6,7,8-tetrahydrofolate + NADP(+) = (6R)-5,10-methenyltetrahydrofolate + NADPH [RHEA:22812]
